Pathway: Ribosome - Sporosarcina ureae
KEGG pathway sure03010
Organism: Sporosarcina ureae (Prokaryotes > Bacteria > Bacilli > Sporosarcina)
Derived from the reference map by orthology, which does not show that the pathway is active here.
Only part of this genome's gene assignments is listed here.
Class: Genetic Information Processing > Translation

Genes:
* SporoP32a_08145: 50S ribosomal protein L15 [K02876]
* SporoP32a_08205: 50S ribosomal protein L16 [K02878]
* SporoP32a_08160: 50S ribosomal protein L18 [K02881]
* rplS (SporoP32a_14785): large subunit ribosomal protein L19 [K02884]
* SporoP32a_09915: 50S ribosomal protein L25/general stress protein Ctc [K02897]
* SporoP32a_02030: 50S ribosomal protein L27 [K02899]
* rpmF (SporoP32a_14410): large subunit ribosomal protein L32 [K02911]
* SporoP32a_00125: 50S ribosomal protein L33 [K02913]
* rpmI (SporoP32a_02790): large subunit ribosomal protein L35 [K02916]
* rplL (SporoP32a_08285): large subunit ribosomal protein L7/L12 [K02935]
* rpsN (SporoP32a_08175): small subunit ribosomal protein S14 [K02954]
* rpsP (SporoP32a_14765): small subunit ribosomal protein S16 [K02959]
* SporoP32a_09460: 30S ribosomal protein S18 [K02963]
* SporoP32a_08220: 30S ribosomal protein S19 [K02965]
* SporoP32a_08155: 30S ribosomal protein S5 [K02988]
